A KEGG organism pathway
Organism: Rummeliibacillus stabekisii (Prokaryotes > Bacteria > Bacilli > Rummeliibacillus)
Projected from a reference pathway through KEGG orthologs, so not all of it need apply to this organism.
Only part of this genome's gene assignments is listed here.

Genes:
  ATY39_03220: polyribonucleotide nucleotidyltransferase [K00962; EC 2.7.7.8]
  ATY39_13675: hypothetical protein [K01159; EC 3.1.21.10]
  ATY39_15020: replicative DNA helicase [K02314; EC 5.6.2.3]
  ATY39_04475: DNA primase [K02316; EC 2.7.7.101]
  ATY39_09030: DNA polymerase I [K02335; EC 2.7.7.7]
  ATY39_09105: DNA polymerase III subunit alpha [K02337; EC 2.7.7.7]
  ATY39_15130: DNA polymerase III subunit beta [K02338; EC 2.7.7.7]
  ATY39_04160: DNA polymerase III subunit delta [K02340; EC 2.7.7.7]
  ATY39_15285: DNA polymerase III subunit delta' [K02341; EC 2.7.7.7]
  ATY39_15230: DNA polymerase III subunit gamma/tau [K02343; EC 2.7.7.7]
  ATY39_15045: single-stranded DNA-binding protein [K03111]
  ATY39_16955: hypothetical protein [K03111]
  ATY39_05335: DNA topoisomerase III [K03169; EC 5.6.2.1]
  ATY39_16310: DNA topoisomerase III [K03169; EC 5.6.2.1]
  ATY39_05400: hypothetical protein [K03546]
  ATY39_05395: exonuclease sbcCD subunit D [K03547]
  ATY39_08420: Holliday junction ATP-dependent DNA helicase RuvA [K03550]
  ATY39_08415: Holliday junction DNA helicase RuvB [K03551; EC 5.6.2.4]
  ATY39_03325: DNA recombination\/repair protein RecA [K03553]
  ATY39_11060: recombinase RecA [K03565]
  ATY39_04010: hypothetical protein [K03581; EC 3.1.11.5]
  ATY39_04325: DNA repair protein RecO [K03584]
  ATY39_15140: DNA replication\/repair protein RecF [K03629]
  ATY39_04960: DNA repair protein RecN [K03631]
  ATY39_03675: ATP-dependent DNA helicase [K03654; EC 5.6.2.4]
  ATY39_06310: ATP-dependent DNA helicase RecQ [K03654; EC 5.6.2.4]
  ATY39_02445: ATP-dependent DNA helicase RecG [K03655; EC 5.6.2.4]
  ATY39_10220: hypothetical protein [K03657; EC 5.6.2.4]
  ATY39_11945: ATP-dependent DNA helicase PcrA [K03657; EC 5.6.2.4]
  ATY39_13530: hypothetical protein [K03657; EC 5.6.2.4]
  ATY39_16235: DNA helicase [K03657; EC 5.6.2.4]
  ATY39_08310: Holliday junction resolvase RecU [K03700]
  polC (ATY39_03165): PolC-type DNA polymerase III [K03763; EC 2.7.7.7]
  ATY39_02370: primosomal protein N' [K04066; EC 5.6.2.4]
  ATY39_15240: recombination protein RecR [K06187]
  ATY39_08365: single-stranded-DNA-specific exonuclease RecJ [K07462; EC 3.1.-.-]
  ATY39_01410: helicase-exonuclease AddAB subunit AddA [K16898; EC 5.6.2.4, 3.1.-.-]
  ATY39_01405: helicase-exonuclease AddAB subunit AddB [K16899; EC 5.6.2.4, 3.1.-.-]

Name of this pathway: Homologous recombination - Rummeliibacillus stabekisii
KEGG pathway rst03440
Class: Genetic Information Processing > Replication and repair
